Glycogen biosynthesis in Myripristis murdjan

Class: Glycan biosynthesis. Proteins placed by automatic annotation (unreviewed entries).

Member: glycogen(starch) synthase (EC 2.4.1.11). Genes: gys1 (A0A667XYS2), gys2 (A0A668A3E7)
  [(1->4)-alpha-D-glucosyl](n) + UDP-alpha-D-glucose = [(1->4)-alpha-D-glucosyl](n+1) + UDP + H(+) [RHEA:18549]
Member: UTP--glucose-1-phosphate uridylyltransferase (EC 2.7.7.9). Genes: ugp2b (A0A667WQZ5), LOC115368091 (A0A667XV72)
  alpha-D-glucose 1-phosphate + UTP + H(+) = UDP-alpha-D-glucose + diphosphate [RHEA:19889]
